A KEGG organism pathway
Organism: Aeromonas veronii B565 (Prokaryotes > Bacteria > other Gammaproteobacteria > Aeromonas)
Projected from a reference pathway through KEGG orthologs, so not all of it need apply to this organism.

## Interactions and regulation (reference wiring, genes placed by orthology)
- Key: -> activation, -| inhibition, => induced expression, =| repressed expression, --- binding, -+- dissociation, ..> indirect effect, -/- lost interaction, ... state change.
- C18G peptide -> B565_2852 [phoQ]
- B565_2852 [phoQ] -> B565_2851 [phoP]
- B565_1607 [sapA] --- B565_1606 [sapB]
- B565_3878 [cpxA] -> B565_3877 [cpxR]
- B565_3877 [cpxR] => B565_3317 [amiABC]; B565_0714 [ldtA_B_C_E]/B565_3252 [ldtA_B_C_E]; B565_3848 [dsbA]; B565_3091 [PPIA]
- B565_1604 [sapD] --- B565_1606 [sapB]
- B565_1603 [sapF] --- B565_1605 [sapC]
- B565_0020 [acrA] group (B565_0020 [acrA], B565_1181 [acrA], B565_1337 [acrA], B565_2749 [acrA], B565_2798 [acrA], B565_2924 [acrA]) --- B565_0019 [acrB] group (B565_0019 [acrB], B565_1182 [acrB], B565_1336 [acrB], B565_2748 [acrB], B565_2797 [acrB], B565_2923 [acrB])
- the complex of B565_0020 [acrA] group + B565_0019 [acrB] group --- B565_0507 [tolC]/B565_3360 [tolC]
- B565_3043 [lpxA] -> KDO2-lipid A

## Genes
- B565_2852: Two-component system sensor histidine kinase PhoQ [K07637; EC 2.7.13.3]
- B565_2851: Transcriptional regulatory protein PhoP [K07660]
- B565_2673: Integral membrane protein [K03760; EC 2.7.8.43]
- B565_1607: ABC-type peptide transporter, periplasmic binding protein [K19226]
- B565_1606: Peptide ABC transporter, permease protein SapB [K19227]
- B565_1605: Peptide ABC transporter, permease protein SapC [K19228]
- B565_1604: Oligopeptide/dipeptide ABC transporter, ATPase subunit [K19229]
- B565_1603: ABC-type peptide transporter, ATP-binding protein [K19230]
- B565_3878: Sensor histidine kinase CpxA [K07640; EC 2.7.13.3]
- B565_3877: Transcriptional regulatory protein CpxR [K07662]
- B565_3317: N-acetylmuramoyl-L-alanine amidase [K01448; EC 3.5.1.28]
- B565_0714: Peptidoglycan-binding LysM [K19236]
- B565_3252: LysM domain protein [K19236]
- B565_3848: Thiol-disulfide interchange protein [K03673; EC 1.8.4.15]
- B565_3091: Peptidyl-prolyl cis-trans isomerase [K03767; EC 5.2.1.8]
- B565_0020: RND transporter, hydrophobe/amphiphile efflux-1 (HAE1) family, MFP subunit [K03585]
- B565_1181: Efflux transporter, RND family, MFP subunit, AcrA/E family, putative [K03585]
- B565_1337: Acriflavin resistance protein A [K03585]
- B565_2749: AcrA/AcrE family protein [K03585]
- B565_2798: Acriflavin resistance protein A [K03585]
- B565_2924: HlyD family secretion protein [K03585]
- B565_0019: RND multidrug efflux transporter [K18138]
- B565_1182: AcrB/AcrD/AcrF family protein [K18138]
- B565_1336: RND transporter, hydrophobe/amphiphile efflux-1 (HAE1) family [K18138]
- B565_2748: Transporter, AcrB/D/F family [K18138]
- B565_2797: Inner membrane efflux transporter of RND family multidrug efflux pump [K18138]
- B565_2923: Multidrug resistance protein [K18138]
- B565_0507: HAS ABC exporter outer membrane component [K12340]
- B565_3360: Outer membrane efflux protein [K12340]
- B565_3043: Acyl-[acyl-carrier-protein]--UDP-N-acetylglucosamine O-acyltransferase [K00677; EC 2.3.1.129]
- B565_2293: Putative membrane protein [K14205; EC 2.3.2.3]

This pathway is Cationic antimicrobial peptide (CAMP) resistance - Aeromonas veronii B565.
KEGG pathway avr01503
Class: Human Diseases > Drug resistance: antimicrobial

Cationic antimicrobial peptides (CAMPs) play an important role in host defense against microbial infection and are key components of the innate immune response. These are found among all classes of life ranging from prokaryotes to humans. In addition to the natural peptides, thousands of synthetic variants have been produced. CAMPs weaken the integrity of the bacterial inner and outer membranes and subsequently kill bacterial cells. On the other hand, bacteria have developed a number of mechanisms against CAMPs. These resistance mechanisms include decreased affinity to CAMPs by substitution of anionic cell surface constituents with cationic molecules; biosynthesis and crosslinking of cell envelope components; external trapping mechanisms that bind or neutralize the CAMPs by direct secretion of proteins, or the release of CAMPs binding molecules from the host cell surface; membrane efflux pumps; and production of peptidases.
